Organism: Marchantia polymorpha subsp. ruderalis. Proteins placed by automatic annotation (unreviewed entries).

Sub-pathway: NAD(+) from deamido-NAD(+) (L-Gln route)
Step 1 of 1: NAD(+) synthase (glutamine-hydrolyzing) (EC 6.3.5.1). Genes: AXG93_4666s1240 (A0A176W3C8)
  deamido-NAD(+) + L-glutamine + ATP + H2O = L-glutamate + AMP + diphosphate + NAD(+) + H(+) [RHEA:24384]

Sub-pathway: iminoaspartate from L-aspartate (oxidase route)
Step 1 of 1: L-aspartate oxidase (EC 1.4.3.16). Genes: AXG93_1593s1290 (A0A176WLZ4)
  L-aspartate + O2 = iminosuccinate + H2O2 [RHEA:25876]

Sub-pathway: nicotinate D-ribonucleotide from nicotinate
Step 1 of 1: nicotinate phosphoribosyltransferase (EC 6.3.4.21). Genes: AXG93_3217s1570 (A0A176VWG3), AXG93_4193s1460 (A0A176W5L0), AXG93_3218s1030 (A0A176WIK7)
  5-phospho-alpha-D-ribose 1-diphosphate + nicotinate + ATP + H2O = nicotinate beta-D-ribonucleotide + ADP + phosphate + diphosphate [RHEA:36163]

Sub-pathway: quinolinate from iminoaspartate
Step 1 of 1: quinolinate synthase (EC 2.5.1.72). Genes: AXG93_4201s1560 (A0A176WBN5)
  iminosuccinate + dihydroxyacetone phosphate = quinolinate + phosphate + 2 H2O + H(+) [RHEA:25888]

Not placed at a step:
Other members. Genes: AXG93_3036s1260 (A0A176W7N6)

Pathway: NAD(+) biosynthesis (cofactor biosynthesis) in Marchantia polymorpha subsp. ruderalis.
